Ubiquinone biosynthesis in Ralstonia solanacearum IPO1609

Class: Cofactor biosynthesis. Proteins placed by automatic annotation (unreviewed entries).

Other members. Genes: ubiV (RSIPO_03610, A0A7U7JDJ7), ubiT (RSIPO_03611, A0A7U7JDJ8), ubiU (RSIPO_03609, A0A7U7JDJ9)
